Glycerophospholipid metabolism in Pseudomonas flexibilis

Class: Membrane lipid metabolism. Proteins placed by automatic annotation (unreviewed entries).

Member: glycerol-3-phosphate dehydrogenase [NAD(P)(+)] (EC 1.1.1.94); glycerol-3-phosphate dehydrogenase (NAD(+)) (EC 1.1.1.8). Genes: gpsA (PT85_07530, A0A0B3C2W8)
  sn-glycerol 3-phosphate + NAD(+) = dihydroxyacetone phosphate + NADH + H(+) [RHEA:11092]
  sn-glycerol 3-phosphate + NADP(+) = dihydroxyacetone phosphate + NADPH + H(+) [RHEA:11096]
